S-adenosyl-L-methionine biosynthesis in Photobacterium frigidiphilum

Class: Amino-acid biosynthesis. Proteins placed by automatic annotation (unreviewed entries).

Sub-pathway: S-adenosyl-L-methionine from L-methionine
Step 1 of 1: methionine adenosyltransferase (EC 2.5.1.6). Genes: metK (C9J12_28170, A0A2T3J6F2)
  L-methionine + ATP + H2O = S-adenosyl-L-methionine + phosphate + diphosphate [RHEA:21080]
